# Multi-process regulation > phosphatidylinositol and inositol phosphate system > degradation > 5-phosphatase activities

Organism: Manihot esculenta
Source: MapMan bin assignment (MapMan store resource 540)

Multi-process regulation > phosphatidylinositol and inositol phosphate system > degradation > 5-phosphatase activities > type-I inositol-polyphosphate 5-phosphatase (15):
LOC110602181, LOC110602469, LOC110602653, LOC110605504, LOC110605676, LOC110606767, LOC110609323, LOC110610809, LOC110615826, LOC110620335, LOC110620946, LOC110624593, LOC110628061, LOC110630557, manes.s097500

Multi-process regulation > phosphatidylinositol and inositol phosphate system > degradation > 5-phosphatase activities > type-II inositol-polyphosphate 5-phosphatase (3):
LOC110628117 LOC110623417 manes.05g136600

Multi-process regulation > phosphatidylinositol and inositol phosphate system > degradation > 5-phosphatase activities > type-IV inositol-polyphosphate 5-phosphatase (1):
LOC110615968

Identifier: 27.6.2.3
Parent bin: Multi-process regulation > phosphatidylinositol and inositol phosphate system > degradation
Child terms with annotated genes: Multi-process regulation > phosphatidylinositol and inositol phosphate system > degradation > 5-phosphatase activities > type-I inositol-polyphosphate 5-phosphatase (15); Multi-process regulation > phosphatidylinositol and inositol phosphate system > degradation > 5-phosphatase activities > type-II inositol-polyphosphate 5-phosphatase (3); Multi-process regulation > phosphatidylinositol and inositol phosphate system > degradation > 5-phosphatase activities > type-IV inositol-polyphosphate 5-phosphatase (1)
